Nucleotide Salvage Pathway in Leptospira alstonii GWTS 1
Subsystem of EMBL GEMs Leptospira alstonii GWTS 1, a genome-scale metabolic model of Leptospira alstonii GWTS 1. It holds 89 reactions and 62 genes.
The model file names no subsystems; reactions are grouped by the subsystem or pathway that their identifiers have in BiGG, VMH, KEGG or MetaCyc, so a group may be only a fragment of its pathway.

- Adenine + H+ + H2O → Hypoxanthine + Ammonium in the cytosol. Adenine deaminase (EC 3.5.4.2), encoded by WP_069609375.1.
- Hypoxanthine + 5-Phospho-alpha-D-ribose 1-diphosphate → IMP + Diphosphate in the cytosol. Hypoxanthine phosphoribosyltransferase (Hypoxanthine) (EC 2.4.2.8), encoded by WP_069609411.1.
- H2O + IMP → Inosine + Phosphate in the cytosol. 5'-nucleotidase (IMP) (EC 3.1.3.5), encoded by WP_069608528.1.
- ATP + Inosine → ADP + H+ + IMP in the cytosol. Insosine kinase (EC 2.7.1.73), no gene assigned.
- Deoxyinosine + Phosphate ⇌ 2-Deoxy-D-ribose 1-phosphate + Hypoxanthine in the cytosol. Purine-nucleoside phosphorylase (Deoxyinosine) (EC 2.4.2.4), no gene assigned.
- Deoxyuridine + Phosphate ⇌ 2-Deoxy-D-ribose 1-phosphate + Uracil in the cytosol. Deoxyuridine phosphorylase (EC 2.4.2.4), encoded by WP_069608650.1.
- Deoxyguanosine + Phosphate ⇌ 2-Deoxy-D-ribose 1-phosphate + Guanine in the cytosol. Purine-nucleoside phosphorylase (Deoxyguanosine) (EC 2.4.2.4), no gene assigned.
- Phosphate + Thymidine ⇌ 2-Deoxy-D-ribose 1-phosphate + Thymine in the cytosol. Thymidine phosphorylase (EC 2.4.2.4), encoded by WP_069608650.1.
- Guanine + H+ + H2O → Ammonium + Xanthine in the cytosol. Guanine deaminase (EC 3.5.4.3), encoded by WP_069606023.1 or WP_069608981.1.
- H2O + Nicotinamide adenine dinucleotide + Xanthine → H+ + Nicotinamide adenine dinucleotide - reduced + Urate in the cytosol. Xanthine dehydrogenase (EC 1.17.1.4), encoded by WP_069607456.1.
- 5-Phospho-alpha-D-ribose 1-diphosphate + Xanthine → Diphosphate + Xanthosine 5'-phosphate in the cytosol. Xanthine phosphoribosyltransferase (EC 2.4.2.8), encoded by WP_069609411.1.
- H2O + Xanthosine 5'-phosphate → Phosphate + Xanthosine in the cytosol. 5'-nucleotidase (XMP) (EC 3.1.3.5), encoded by WP_069608528.1.
- Guanine + 5-Phospho-alpha-D-ribose 1-diphosphate → GMP + Diphosphate in the cytosol. Guanine phosphoribosyltransferase (EC 2.4.2.8), encoded by WP_069609411.1.
- ATP + GMP ⇌ ADP + GDP in the cytosol. Guanylate kinase (GMP:ATP) (EC 2.7.4.8), encoded by WP_083244107.1.
- GMP + H2O → Guanosine + Phosphate in the cytosol. 5'-nucleotidase (GMP) (EC 3.1.3.5), encoded by WP_069608528.1.
- Guanosine + Phosphate ⇌ Guanine + Alpha-D-Ribose 1-phosphate in the cytosol. Purine-nucleoside phosphorylase (Guanosine) (EC 2.4.2.15), no gene assigned.
- AMP + ATP ⇌ 2 ADP in the cytosol. Adenylate kinase (EC 2.7.4.3), encoded by WP_083244149.1.
- AMP + GTP ⇌ ADP + GDP in the cytosol. Adentylate kinase (GTP) (EC 2.7.4.4), encoded by WP_083244149.1.
- ATP → CAMP + Diphosphate in the cytosol. Adenylate cyclase (EC 4.6.1.1), encoded by WP_069605788.1 or WP_069606747.1 or WP_069607352.1 or WP_069607894.1 or WP_069607930.1 or WP_069608185.1 or WP_069608196.1 or WP_069608737.1 or (WP_069606707.1 and WP_069608276.1).
- CAMP + H2O → AMP + H+ in the cytosol. 3',5'-cyclic-nucleotide phosphodiesterase (EC 3.1.4.53), encoded by WP_069607494.1 or WP_069608044.1.
- ADPribose + H2O → AMP + 2 H+ + Alpha-D-Ribose 5-phosphate in the cytosol. ADPribose diphosphatase (EC 3.6.1.13), encoded by WP_069608601.1 or WP_069609153.1.
- Adenine + 5-Phospho-alpha-D-ribose 1-diphosphate → AMP + Diphosphate in the cytosol. Adenine phosphoribosyltransferase (EC 2.4.2.8), encoded by WP_069609411.1 or WP_069609732.1.
- 2 ATP + H+ → P1,P4-Bis(5'-adenosyl) tetraphosphate + Diphosphate in the cytosol. Ap4A synthetase (EC 2.7.7), encoded by WP_069607129.1.
- P1,P4-Bis(5'-adenosyl) tetraphosphate + H2O → 2 ADP + 2 H+ in the cytosol. Ap4A hydrolase (EC 3.6.1.41), encoded by WP_069606411.1 or WP_069608992.1.
- ATP + H+ + H2O → ITP + Ammonium in the cytosol. ATP amine hydrolysis (spontaneous) (EC 3.5.4.18), spontaneous (no gene).
- AMP + ITP ⇌ ADP + IDP in the cytosol. Adentylate kinase (ITP), encoded by WP_083244149.1.
- H2O + ITP → H+ + IDP + Phosphate in the cytosol. Nucleoside-triphosphatase (ITP) (EC 3.6.1.5), encoded by WP_069605761.1 or WP_069608733.1.
- H2O + ITP → H+ + IMP + Diphosphate in the cytosol. Nucleoside triphosphate pyrophosphorylase (itp) (EC 3.6.1.8), encoded by WP_069605890.1 or WP_069606119.1.
- Cytosine + H+ + H2O → Ammonium + Uracil in the cytosol. Cytosine deaminase (EC 3.5.4.1), encoded by WP_069608981.1.
- ATP + CMP ⇌ ADP + CDP in the cytosol. Cytidylate kinase (CMP) (EC 2.7.4.25), encoded by WP_069606601.1.
- ATP + CDP ⇌ ADP + CTP in the cytosol. Nucleoside-diphosphate kinase (ATP:CDP) (EC 2.7.4.6), encoded by WP_069608857.1.
- CTP + H2O → CDP + H+ + Phosphate in the cytosol. Nucleoside-triphosphatase (CTP) (EC 3.6.1.5), encoded by WP_069605761.1 or WP_069608733.1.
- CDP + H+ + Phosphoenolpyruvate → CTP + Pyruvate in the cytosol. Pyruvate kinase(4) (EC 2.7.1.40), encoded by WP_069609822.1.
- CTP + H2O → CMP + H+ + Diphosphate in the cytosol. Nucleoside triphosphate pyrophosphorylase (ctp) (EC 3.6.1.8), encoded by WP_069605890.1.
- CDP + Reduced thioredoxin → DCDP + H2O + Oxidized thioredoxin in the cytosol. Ribonucleoside-diphosphate reductase (CDP) (EC 1.17.4.1), encoded by WP_069607089.1 or WP_069607387.1.
- ATP + DCMP ⇌ ADP + DCDP in the cytosol. Cytidylate kinase (dCMP) (EC 2.7.4.25), encoded by WP_069606601.1.
- ATP + DCDP ⇌ ADP + DCTP in the cytosol. Nucleoside-diphosphate kinase (ATP:dCDP) (EC 2.7.4.6), encoded by WP_069608857.1.
- DCTP + H+ + H2O → DUTP + Ammonium in the cytosol. DCTP deaminase (EC 3.5.4.13), encoded by WP_069605711.1.
- DUTP + H2O → DUMP + H+ + Diphosphate in the cytosol. DUTP diphosphatase (EC 3.6.1.23), encoded by WP_069606772.1.
- DUMP + 5,10-Methylenetetrahydrofolate → 7,8-Dihydrofolate + DTMP in the cytosol. Thymidylate synthase (EC 2.1.1.45), encoded by WP_069605943.1.
- ATP + DTMP ⇌ ADP + DTDP in the cytosol. DTMP kinase (EC 2.7.4.9), encoded by WP_069606515.1.
- ATP + DTDP ⇌ ADP + DTTP in the cytosol. Nucleoside-diphosphate kinase (ATP:dTDP) (EC 2.7.4.6), encoded by WP_069608857.1.
- DTTP + H2O → DTMP + H+ + Diphosphate in the cytosol. Nucleoside triphosphate pyrophosphorylase (dttp) (EC 3.6.1.19), encoded by WP_069605890.1.
- DTMP + H2O → Phosphate + Thymidine in the cytosol. 5'-nucleotidase (dTMP) (EC 3.1.3.89), encoded by WP_069608528.1.
- ATP + Thymidine → ADP + DTMP + H+ in the cytosol. Thymidine kinase (ATP:thymidine) (EC 2.7.1.21), encoded by WP_069606515.1.
- ATP + DUMP ⇌ ADP + DUDP in the cytosol. Uridylate kinase (dUMP) (EC 2.7.4.9), encoded by WP_069606601.1 or WP_069606740.1.
- ATP + DUDP ⇌ ADP + DUTP in the cytosol. Nucleoside-diphosphate kinase (ATP:dUDP) (EC 2.7.4.6), encoded by WP_069608857.1.
- DCTP + H2O → DCMP + H+ + Diphosphate in the cytosol. Nucleoside triphosphate pyrophosphorylase (dctp) (EC 3.6.1.65), encoded by WP_069605890.1.
- DCMP + H2O → Deoxycytidine + Phosphate in the cytosol. 5'-nucleotidase (dCMP) (EC 3.1.3.89), encoded by WP_069608528.1.
- 2 GTP → 2 Diphosphate + Cyclic diguanosine monophosphate in the cytosol. Diguanylate cyclase, encoded by WP_069606502.1 or WP_069607306.1 or WP_069607353.1 or WP_069607604.1 or WP_069607816.1 or WP_069607929.1 or WP_069608044.1 or WP_069608299.1 or WP_069608534.1 or WP_069609044.1 or WP_069609215.1 or WP_069609284.1 or WP_069609441.1 or WP_069609813.1 or WP_083244258.1.
- ATP + Deoxyuridine → ADP + DUMP + H+ in the cytosol. Deoxyuridine kinase (ATP:Deoxyuridine) (EC 2.7.1.21), no gene assigned.
- GTP + H+ + H2O → Ammonium + XTP in the cytosol. GTP amine hydrolysis (spontaneous), spontaneous (no gene).
- H2O + XTP → H+ + Diphosphate + Xanthosine 5'-phosphate in the cytosol. Nucleoside triphosphate pyrophosphorylase (xtp) (EC 3.6.1.66), encoded by WP_069606119.1.
- GTP → 3',5'-Cyclic GMP + Diphosphate in the cytosol. Guanylate cyclase (EC 4.6.1.2), encoded by WP_069606747.1 or WP_069607352.1.
- 3',5'-Cyclic GMP + H2O → GMP + H+ in the cytosol. 3',5'-cyclic-nucleotide phosphodiesterase (EC 3.1.4.35), encoded by WP_069607494.1 or WP_069608044.1.
- H2O + 5-Phosphoguanylyl(3->5)guanosine → 2 GMP + H+ in the cytosol. Linear diguanylate phosphodiesterase, no gene assigned.
- ATP + GDP ⇌ ADP + GTP in the cytosol. Nucleoside-diphosphate kinase (ATP:GDP) (EC 2.7.4.6), encoded by WP_069608857.1.
- ATP + UDP ⇌ ADP + UTP in the cytosol. Nucleoside-diphosphate kinase (ATP:UDP) (EC 2.7.4.6), encoded by WP_069608857.1.
- H2O + UTP → H+ + Diphosphate + UMP in the cytosol. Nucleoside triphosphate pyrophosphorylase (utp) (EC 3.6.1.8), encoded by WP_069605890.1.
- H2O + UMP → Phosphate + Uridine in the cytosol. 5'-nucleotidase (UMP) (EC 3.1.3.5), encoded by WP_069608528.1.
- GTP + Uridine → GDP + H+ + UMP in the cytosol. Uridine kinase (GTP:Uridine) (EC 2.7.1.48), no gene assigned.
- ATP + UMP ⇌ ADP + UDP in the cytosol. UMP kinase (EC 2.7.4.4), encoded by WP_069606601.1 or WP_069606740.1.
- ATP + H+ + Nicotinate D-ribonucleotide ⇌ Deamino-NAD+ + Diphosphate in the cytosol. Nicotinate-nucleotide adenylyltransferase (EC 2.7.7.18), encoded by WP_069608154.1.
- CMP + H2O → Cytidine + Phosphate in the cytosol. 5'-nucleotidase (CMP) (EC 3.1.3.91), encoded by WP_069608528.1.
- Cytidine + GTP → CMP + GDP + H+ in the cytosol. Cytidine kinase (GTP) (EC 2.7.1.48), no gene assigned.
- AMP + H2O → Adenosine + Phosphate in the cytosol. 5'-nucleotidase (AMP) (EC 3.1.3.5), encoded by WP_069608528.1.
- Adenosine + H+ + H2O → Inosine + Ammonium in the cytosol. Adenosine deaminase (EC 3.5.4.4), encoded by WP_069606073.1 or WP_069608510.1.
- Adenosine + ATP → ADP + AMP + H+ in the cytosol. Adenosine kinase (EC 2.7.1.74), encoded by WP_069606857.1 or WP_083244149.1.
- GTP + H2O → GDP + H+ + Phosphate in the cytosol. Nucleoside-triphosphatase (GTP) (EC 3.6.5.6), encoded by WP_069605761.1 or WP_069608733.1.
- GTP + H2O → GMP + H+ + Diphosphate in the cytosol. Nucleoside triphosphate pyrophosphorylase (gtp) (EC 3.6.1.8), encoded by WP_069605890.1 or WP_069606618.1.
- ATP + H2O → AMP + H+ + Diphosphate in the cytosol. Nucleoside triphosphate pyrophosphorylase (atp) (EC 3.6.1.8), encoded by WP_069605890.1.
- H+ + Phosphoenolpyruvate + UDP → Pyruvate + UTP in the cytosol. Pyruvate kinase(2) (EC 2.7.1.40), encoded by WP_069609822.1.
- GDP + H+ + Phosphoenolpyruvate → GTP + Pyruvate in the cytosol. Pyruvate kinase(3) (EC 2.7.1.40), encoded by WP_069609822.1.
- ADP + Reduced thioredoxin → DADP + H2O + Oxidized thioredoxin in the cytosol. Ribonucleoside-diphosphate reductase (ADP) (EC 1.17.4.1), encoded by WP_069607089.1 or WP_069607387.1.
- ATP + DAMP ⇌ ADP + DADP in the cytosol. Deoxyadenylate kinase (EC 2.7.4.3), encoded by WP_069607113.1 or WP_083244149.1.
- ATP + DADP ⇌ ADP + DATP in the cytosol. Nucleoside-diphosphate kinase (ATP:dADP) (EC 2.7.4.6), encoded by WP_069608857.1.
- DATP + H+ + H2O → DITP + Ammonium in the cytosol. DATP amine hydrolysis (spontaneous), spontaneous (no gene).
- DITP + H2O → DIMP + H+ + Diphosphate in the cytosol. Nucleoside triphosphate pyrophosphorylase (ditp) (EC 3.6.1.66), encoded by WP_069605890.1 or WP_069606119.1.
- DIMP + H2O → Deoxyinosine + Phosphate in the cytosol. 5'-nucleotidase (dIMP), no gene assigned.
- DATP + H2O → DAMP + H+ + Diphosphate in the cytosol. Nucleoside triphosphate pyrophosphorylase (datp) (EC 3.6.1.19), encoded by WP_069605890.1.
- DAMP + H2O → Deoxyadenosine + Phosphate in the cytosol. 5'-nucleotidase (dAMP) (EC 3.1.3.89), encoded by WP_069608528.1.
- Deoxyadenosine + H+ + H2O → Deoxyinosine + Ammonium in the cytosol. Deoxyadenosine deaminase (EC 3.5.4.4), encoded by WP_069606073.1 or WP_069608510.1.
- GDP + Reduced thioredoxin → DGDP + H2O + Oxidized thioredoxin in the cytosol. Ribonucleoside-diphosphate reductase (GDP) (EC 1.17.4.1), encoded by WP_069607089.1 or WP_069607387.1.
- ATP + DGMP ⇌ ADP + DGDP in the cytosol. Deoxyguanylate kinase (dGMP:ATP) (EC 2.7.4.8), encoded by WP_083244107.1.
- ATP + DGDP ⇌ ADP + DGTP in the cytosol. Nucleoside-diphosphate kinase (ATP:dGDP) (EC 2.7.4.6), encoded by WP_069608857.1.
- DGTP + H2O → DGMP + H+ + Diphosphate in the cytosol. Nucleoside triphosphate pyrophosphorylase (dgtp) (EC 3.6.1.19), encoded by WP_069605890.1 or WP_069606618.1.
- DGMP + H2O → Deoxyguanosine + Phosphate in the cytosol. 5'-nucleotidase (dGMP) (EC 3.1.3.89), encoded by WP_069608528.1.
- DGTP + H2O → Deoxyguanosine + Inorganic triphosphate in the cytosol. Nucleoside triphosphate tripolyhydrolase (EC 3.1.5.1), encoded by WP_069607441.1.
- Reduced thioredoxin + UDP → DUDP + H2O + Oxidized thioredoxin in the cytosol. Ribonucleoside-diphosphate reductase (UDP) (EC 1.17.4.1), encoded by WP_069607089.1 or WP_069607387.1.